Organism: Trifolium pratense
Source: MapMan bin assignment (PLAZA 5.0)

Genes assigned to this bin (1):
- TPR.G35829

MapMan bin: Protein modification > phosphorylation > protein serine/threonine phosphatase superfamily > PPP Fe-Zn-dependent phosphatase families > PP7-class phosphatase
Identifier: 18.4.25.1.6
Parent bin: Protein modification > phosphorylation > protein serine/threonine phosphatase superfamily > PPP Fe-Zn-dependent phosphatase families
